L-isoleucine biosynthesis in Pontibacter burrus

Class: Amino-acid biosynthesis. Proteins placed by automatic annotation (unreviewed entries).

Sub-pathway: L-isoleucine from 2-oxobutanoate
Step 4 of 4: branched-chain-amino-acid transaminase (EC 2.6.1.42). Genes: GXP69_11060 (A0A6B3LTA6)
  L-isoleucine + 2-oxoglutarate = (S)-3-methyl-2-oxopentanoate + L-glutamate [RHEA:24801]
  L-valine + 2-oxoglutarate = 3-methyl-2-oxobutanoate + L-glutamate [RHEA:24813]
  L-leucine + 2-oxoglutarate = 4-methyl-2-oxopentanoate + L-glutamate [RHEA:18321]
